S-adenosylmethioninamine biosynthesis in Ceratitis capitata

Class: Amine and polyamine biosynthesis. Proteins placed by automatic annotation (unreviewed entries).

Sub-pathway: S-adenosylmethioninamine from S-adenosyl-L-methionine
Step 1 of 1: adenosylmethionine decarboxylase (EC 4.1.1.50). Genes: DCAM (W8CDS7)
  S-adenosyl-L-methionine + H(+) = S-adenosyl 3-(methylsulfanyl)propylamine + CO2 [RHEA:15981]

Not placed at a step:
Other members. Genes: CCAP1982_LOCUS6457 (A0A811UL29)
